# Predicted complex KCNA2-KCNA3-PAQR4-SLC12A5 and others
Organism: Homo sapiens
Complex Portal accession: CPX-19053

Components:
TMEM129 (E3 ubiquitin-protein ligase TM129, UniProt A0AVI4)
SLC35E2B (Solute carrier family 35 member E2B, UniProt P0CK96)
KCNA2 (Potassium voltage-gated channel subfamily A member 2, UniProt P16389)
KCNA3 (Potassium voltage-gated channel subfamily A member 3, UniProt P22001)
PAQR4 (Progestin and adipoQ receptor family member 4, UniProt Q8N4S7)
SLC44A5 (Choline transporter-like protein 5, UniProt Q8NCS7)
SLC12A5 (Solute carrier family 12 member 5, UniProt Q9H2X9)

hu.MAP: huMAP3_03607.1
Evidence: machine learning method evidence used in automatic assertion (ECO:0008004)